Tetrahydrofolate interconversion in Mucilaginibacter arboris

Class: One-carbon metabolism. Proteins placed by automatic annotation (unreviewed entries).

Member: glycine hydroxymethyltransferase (EC 2.1.2.1). Genes: glyA (GO621_00330, A0A7K1SRM3)
  (6R)-5,10-methylene-5,6,7,8-tetrahydrofolate + glycine + H2O = (6S)-5,6,7,8-tetrahydrofolate + L-serine [RHEA:15481]
Member: methylenetetrahydrofolate reductase (NADH) (EC 1.5.1.54); methylenetetrahydrofolate reductase [NAD(P)H] (EC 1.5.1.20). Genes: GO621_00020 (A0A7K1SRG8)
  (6S)-5-methyl-5,6,7,8-tetrahydrofolate + NAD(+) = (6R)-5,10-methylene-5,6,7,8-tetrahydrofolate + NADH + H(+) [RHEA:19821]
Member: methylenetetrahydrofolate dehydrogenase (NADP(+)) (EC 1.5.1.5); methenyltetrahydrofolate cyclohydrolase (EC 3.5.4.9). Genes: folD (GO621_04400, A0A7K1STW7)
  (6R)-5,10-methylene-5,6,7,8-tetrahydrofolate + NADP(+) = (6R)-5,10-methenyltetrahydrofolate + NADPH [RHEA:22812]
  (6R)-5,10-methenyltetrahydrofolate + H2O = (6R)-10-formyltetrahydrofolate + H(+) [RHEA:23700]
